MapMan bin: Cellular respiration > oxidative phosphorylation > NADH dehydrogenase complex > assembly
Species: Lotus japonicus
Database: MapMan bin assignment (PLAZA 5.0)
Identifier: 2.4.1.5
Parent bin: Cellular respiration > oxidative phosphorylation > NADH dehydrogenase complex
Child terms with annotated genes: Cellular respiration > oxidative phosphorylation > NADH dehydrogenase complex > assembly > assembly factor (CIAF1) (1)

Cellular respiration > oxidative phosphorylation > NADH dehydrogenase complex > assembly > assembly factor (CIAF1) (1):
- Lj5g0026723
